Organism: [Pantoea] beijingensis. Proteins placed by automatic annotation (unreviewed entries).

Sub-pathway: IMP from 5-formamido-1-(5-phospho-D-ribosyl)imidazole-4-carboxamide
Step 1 of 1: IMP cyclohydrolase (EC 3.5.4.10); phosphoribosylaminoimidazolecarboxamide formyltransferase (EC 2.1.2.3). Genes: purH (ED28_07630, A0A443IEP5)
  IMP + H2O = 5-formamido-1-(5-phospho-D-ribosyl)imidazole-4-carboxamide [RHEA:18445]
  (6R)-10-formyltetrahydrofolate + 5-amino-1-(5-phospho-beta-D-ribosyl)imidazole-4-carboxamide = 5-formamido-1-(5-phospho-D-ribosyl)imidazole-4-carboxamide + (6S)-5,6,7,8-tetrahydrofolate [RHEA:22192]

Sub-pathway: N(1)-(5-phospho-D-ribosyl)glycinamide from 5-phospho-alpha-D-ribose 1-diphosphate
Step 1 of 2: amidophosphoribosyltransferase (EC 2.4.2.14). Genes: purF (ED28_18005, A0A443I982)
  5-phospho-beta-D-ribosylamine + L-glutamate + diphosphate = 5-phospho-alpha-D-ribose 1-diphosphate + L-glutamine + H2O [RHEA:14905]
Step 2 of 2: phosphoribosylamine--glycine ligase (EC 6.3.4.13). Genes: purD (ED28_07635, A0A443IEP7)
  5-phospho-beta-D-ribosylamine + glycine + ATP = N(1)-(5-phospho-beta-D-ribosyl)glycinamide + ADP + phosphate + H(+) [RHEA:17453]

Sub-pathway: N(2)-formyl-N(1)-(5-phospho-D-ribosyl)glycinamide from N(1)-(5-phospho-D-ribosyl)glycinamide (10-formyl THF route)
Step 1 of 1: phosphoribosylglycinamide formyltransferase 1 (EC 2.1.2.2). Genes: purN (ED28_16800, A0A443I9T6)
  N(1)-(5-phospho-beta-D-ribosyl)glycinamide + (6R)-10-formyltetrahydrofolate = N(2)-formyl-N(1)-(5-phospho-beta-D-ribosyl)glycinamide + (6S)-5,6,7,8-tetrahydrofolate + H(+) [RHEA:15053]

Sub-pathway: N(2)-formyl-N(1)-(5-phospho-D-ribosyl)glycinamide from N(1)-(5-phospho-D-ribosyl)glycinamide (formate route)
Step 1 of 1: phosphoribosylglycinamide formyltransferase 2 (EC 6.3.1.21). Genes: purT (ED28_02255, A0A443IIH1)
  N(1)-(5-phospho-beta-D-ribosyl)glycinamide + formate + ATP = N(2)-formyl-N(1)-(5-phospho-beta-D-ribosyl)glycinamide + ADP + phosphate + H(+) [RHEA:24829]

Sub-pathway: 5-amino-1-(5-phospho-D-ribosyl)imidazole from N(2)-formyl-N(1)-(5-phospho-D-ribosyl)glycinamide
Step 1 of 2: phosphoribosylformylglycinamidine synthase (EC 6.3.5.3). Genes: purL (ED28_05325, A0A443IFW5)
  N(2)-formyl-N(1)-(5-phospho-beta-D-ribosyl)glycinamide + L-glutamine + ATP + H2O = 2-formamido-N(1)-(5-O-phospho-beta-D-ribosyl)acetamidine + L-glutamate + ADP + phosphate + H(+) [RHEA:17129]
Step 2 of 2: phosphoribosylformylglycinamidine cyclo-ligase (EC 6.3.3.1). Genes: purM (ED28_16805, A0A443I9L5)
  2-formamido-N(1)-(5-O-phospho-beta-D-ribosyl)acetamidine + ATP = 5-amino-1-(5-phospho-beta-D-ribosyl)imidazole + ADP + phosphate + H(+) [RHEA:23032]

Sub-pathway: 5-amino-1-(5-phospho-D-ribosyl)imidazole-4-carboxylate from 5-amino-1-(5-phospho-D-ribosyl)imidazole (N5-CAIR route)
Step 1 of 2: 5-(carboxyamino)imidazole ribonucleotide synthase (EC 6.3.4.18). Genes: purK (ED28_17890, A0A443I965)
  5-amino-1-(5-phospho-beta-D-ribosyl)imidazole + hydrogencarbonate + ATP = 5-carboxyamino-1-(5-phospho-D-ribosyl)imidazole + ADP + phosphate + 2 H(+) [RHEA:19317]
Step 2 of 2: 5-(carboxyamino)imidazole ribonucleotide mutase (EC 5.4.99.18). Genes: purE (ED28_17895, A0A443I9E8)
  5-carboxyamino-1-(5-phospho-D-ribosyl)imidazole + H(+) = 5-amino-1-(5-phospho-D-ribosyl)imidazole-4-carboxylate [RHEA:13193]

Sub-pathway: 5-amino-1-(5-phospho-D-ribosyl)imidazole-4-carboxamide from 5-amino-1-(5-phospho-D-ribosyl)imidazole-4-carboxylate
Step 1 of 2: phosphoribosylaminoimidazolesuccinocarboxamide synthase (EC 6.3.2.6). Genes: purC (ED28_16860, A0A443I9M5)
  5-amino-1-(5-phospho-D-ribosyl)imidazole-4-carboxylate + L-aspartate + ATP = (2S)-2-[5-amino-1-(5-phospho-beta-D-ribosyl)imidazole-4-carboxamido]succinate + ADP + phosphate + 2 H(+) [RHEA:22628]
Step 2 of 2: adenylosuccinate lyase (EC 4.3.2.2). Genes: ED28_09590 (A0A443ICW2)
  (2S)-2-[5-amino-1-(5-phospho-beta-D-ribosyl)imidazole-4-carboxamido]succinate = 5-amino-1-(5-phospho-beta-D-ribosyl)imidazole-4-carboxamide + fumarate [RHEA:23920]
  N(6)-(1,2-dicarboxyethyl)-AMP = fumarate + AMP [RHEA:16853]

Sub-pathway: formate from 10-formyl-5,6,7,8-tetrahydrofolate
Step 1 of 1: formyltetrahydrofolate deformylase (EC 3.5.1.10). Genes: purU (ED28_01875, A0A443IIC6)
  (6R)-10-formyltetrahydrofolate + H2O = (6S)-5,6,7,8-tetrahydrofolate + formate + H(+) [RHEA:19833]

Pathway: IMP biosynthesis via de novo pathway (purine metabolism) in [Pantoea] beijingensis.
